A KEGG organism pathway
Organism: Atlantibacter subterraneus (Prokaryotes > Bacteria > Enterobacteria > Atlantibacter)
Derived from the reference map by orthology, which does not show that the pathway is active here.

Reaction sequence 1
1) D-Galactose <=> alpha-D-Galactose (R10619, EC 5.1.3.3). Catalysed by aldose 1-epimerase: galM (NLZ15_07340), NLZ15_22000.
2) alpha-D-Galactose => alpha-D-Galactose 1-phosphate. ATP + alpha-D-Galactose <=> ADP + alpha-D-Galactose 1-phosphate (R01092, EC 2.7.1.6). Catalysed by galactokinase: galK (NLZ15_07345).
3) alpha-D-Galactose 1-phosphate + UDP-glucose <=> UDP-alpha-D-galactose + D-Glucose 1-phosphate. UDP-glucose + alpha-D-Galactose 1-phosphate <=> D-Glucose 1-phosphate + UDP-alpha-D-galactose (R00955, EC 2.7.7.12). Catalysed by UDPglucose--hexose-1-phosphate uridylyltransferase: galT (NLZ15_07350).
4) UDP-alpha-D-galactose <=> UDP-glucose. UDP-glucose <=> UDP-alpha-D-galactose (R00291, EC 5.1.3.2). Catalysed by UDP-glucose 4-epimerase: galE (NLZ15_07355).

Reaction sequence 2
1) D-Galactonate => 2-Dehydro-3-deoxy-D-galactonate. D-Galactonate <=> 2-Dehydro-3-deoxy-D-galactonate + H2O (R03033, EC 4.2.1.6). Catalysed by galactonate dehydratase: dgoD (NLZ15_00035), dgoD (NLZ15_04900).
2) 2-Dehydro-3-deoxy-D-galactonate => 2-Dehydro-3-deoxy-6-phospho-D-galactonate. ATP + 2-Dehydro-3-deoxy-D-galactonate <=> ADP + 2-Dehydro-3-deoxy-6-phospho-D-galactonate (R03387, EC 2.7.1.58). Catalysed by 2-dehydro-3-deoxygalactonokinase: NLZ15_19015, NLZ15_21960.
3) 2-Dehydro-3-deoxy-6-phospho-D-galactonate => D-Glyceraldehyde 3-phosphate. 2-Dehydro-3-deoxy-6-phospho-D-galactonate <=> Pyruvate + D-Glyceraldehyde 3-phosphate (R01064, EC 4.1.2.21). Catalysed by 2-dehydro-3-deoxyphosphogalactonate aldolase: NLZ15_19010.
4) D-Glyceraldehyde 3-phosphate => 3-Phospho-D-glyceroyl phosphate. D-Glyceraldehyde 3-phosphate + Orthophosphate + NAD+ <=> 3-Phospho-D-glyceroyl phosphate + NADH + H+ (R01061, EC 1.2.1.12). Catalysed by glyceraldehyde 3-phosphate dehydrogenase (phosphorylating): gap (NLZ15_09240), gapA (NLZ15_12305).
5) 3-Phospho-D-glyceroyl phosphate => 3-Phospho-D-glycerate. ATP + 3-Phospho-D-glycerate <=> ADP + 3-Phospho-D-glyceroyl phosphate (R01512, EC 2.7.2.3). Catalysed by phosphoglycerate kinase: pgk (NLZ15_03620).

Further reactions
D-Tagatose 6-phosphate <=> D-Tagatose 1,6-bisphosphate. D-Tagatose 6-phosphate + ATP <=> D-Tagatose 1,6-bisphosphate + ADP (R03236, EC 2.7.1.11). Catalysed by 6-phosphofructokinase 1: pfkA (NLZ15_21670); 6-phosphofructokinase 2: pfkB (NLZ15_12140).
D-Tagatose 1,6-bisphosphate <=> Glycerone phosphate + D-Glyceraldehyde 3-phosphate (R01069, EC 4.1.2.40). Catalysed by tagatose 1,6-diphosphate aldolase GatY/KbaY: gatY (NLZ15_06290); D-tagatose-1,6-bisphosphate aldolase subunit GatZ/KbaZ: gatZ (NLZ15_06280).
D-Tagatose 6-phosphate <=> D-Tagatose 1,6-bisphosphate. CTP + D-Tagatose 6-phosphate <=> CDP + D-Tagatose 1,6-bisphosphate (R03237, EC 2.7.1.11). Catalysed by 6-phosphofructokinase 1: pfkA; 6-phosphofructokinase 2: pfkB.
D-Tagatose 6-phosphate <=> D-Tagatose 1,6-bisphosphate. UTP + D-Tagatose 6-phosphate <=> UDP + D-Tagatose 1,6-bisphosphate (R03238, EC 2.7.1.11). Catalysed by 6-phosphofructokinase 1: pfkA; 6-phosphofructokinase 2: pfkB.
D-Tagatose 6-phosphate <=> D-Tagatose 1,6-bisphosphate. ITP + D-Tagatose 6-phosphate <=> IDP + D-Tagatose 1,6-bisphosphate (R03239, EC 2.7.1.11). Catalysed by 6-phosphofructokinase 1: pfkA; 6-phosphofructokinase 2: pfkB.
Galactitol => Galactitol 1-phosphate. Galactitol + Protein N(pi)-phospho-L-histidine <=> Galactitol 1-phosphate + Protein histidine (R05570, EC 2.7.1.200). Catalysed by galactitol PTS system EIIA component: NLZ15_02955, gatA (NLZ15_19385); galactitol PTS system EIIB component: sgcB (NLZ15_02970), gatB (NLZ15_19390); galactitol PTS system EIIC component: sgcC (NLZ15_02965), NLZ15_19395.
Galactitol 1-phosphate => D-Tagatose 6-phosphate. Galactitol 1-phosphate + NAD+ <=> D-Tagatose 6-phosphate + NADH + H+ (R05571, EC 1.1.1.251). Catalysed by galactitol-1-phosphate 5-dehydrogenase: NLZ15_06285.
D-Galactose <=> D-Tagatose (R13545, EC 5.3.1.4). Catalysed by L-arabinose isomerase: NLZ15_00360, araA (NLZ15_03315).
Lactose => alpha-D-Glucose + D-Galactose. Lactose + H2O <=> alpha-D-Glucose + D-Galactose (R01678, EC 3.2.1.23). Catalysed by beta-galactosidase: NLZ15_06530; evolved beta-galactosidase subunit alpha: ebgA (NLZ15_06610); evolved beta-galactosidase subunit beta: NLZ15_06605.
alpha-D-Glucose <=> alpha-D-Glucose 6-phosphate. ATP + alpha-D-Glucose <=> ADP + alpha-D-Glucose 6-phosphate (R01786, EC 2.7.1.2). Catalysed by glucokinase: glk (NLZ15_15720).
Galactan => D-Galactose. Galactan + H2O <=> D-Galactose + Galactan (R01105, EC 3.2.1.23). Catalysed by beta-galactosidase: NLZ15_06530.
Sucrose => D-Glucose + D-Fructose. Sucrose + H2O <=> D-Fructose + D-Glucose (R00801, EC 3.2.1.20). Catalysed by alpha-glucosidase: NLZ15_14230, malZ (NLZ15_16765).
D-Glucose 1-phosphate <=> UDP-glucose. UTP + D-Glucose 1-phosphate <=> Diphosphate + UDP-glucose (R00289, EC 2.7.7.9). Catalysed by UTP--glucose-1-phosphate uridylyltransferase: galF (NLZ15_07755), galU (NLZ15_09500).
D-Glucose 1-phosphate <=> alpha-D-Glucose 6-phosphate (R00959, EC 5.4.2.2). Catalysed by phosphoglucomutase: pgm (NLZ15_07060).
N-Acetyl-D-galactosamine => N-Acetyl-D-galactosamine 6-phosphate. N-Acetyl-D-galactosamine + Protein N(pi)-phospho-L-histidine <=> N-Acetyl-D-galactosamine 6-phosphate + Protein histidine (R08366, EC 2.7.1.-). Catalysed by N-acetylgalactosamine PTS system EIIC component: NLZ15_04215; N-acetylgalactosamine PTS system EIID component: NLZ15_04220.
D-Galactosamine => D-Galactosamine 6-phosphate. D-Galactosamine + Protein N(pi)-phospho-L-histidine <=> D-Galactosamine 6-phosphate + Protein histidine (R08367, EC 2.7.1.-). Catalysed by galactosamine PTS system EIIB component: NLZ15_04210.

This pathway is Galactose metabolism - Atlantibacter subterraneus.
KEGG pathway asub00052
Class: Metabolism > Carbohydrate metabolism

Modules complete in this genome
Galactonate degradation, De Ley-Doudoroff pathway, galactonate => glycerate-3P (M00552)
Galactose degradation, Leloir pathway, galactose => alpha-D-glucose-1P (M00632)
UDP-Gal biosynthesis, Gal => UDP-Gal (M00554)
